TRNA-queuosine biosynthesis in Mesorhizobium australicum

Class: tRNA modification. Proteins placed by automatic annotation (unreviewed entries).

Member: tRNA-guanosine(34) preQ1 transglycosylase (EC 2.4.2.29). Genes: tgt (SAMN02982922_3605, A0A1X7PAD0)
  7-aminomethyl-7-carbaguanine + guanosine(34) in tRNA = 7-aminomethyl-7-carbaguanosine(34) in tRNA + guanine [RHEA:24104]
Member: S-adenosylmethionine:tRNA ribosyltransferase-isomerase (EC 2.4.99.17). Genes: queA (SAMN02982922_3603, A0A1X7PBN2)
  7-aminomethyl-7-carbaguanosine(34) in tRNA + S-adenosyl-L-methionine = epoxyqueuosine(34) in tRNA + adenine + L-methionine + 2 H(+) [RHEA:32155]
Member: epoxyqueuosine reductase (EC 1.17.99.6). Genes: queG (SAMN02982922_1370, A0A1X7N7U3)
  epoxyqueuosine(34) in tRNA + AH2 = queuosine(34) in tRNA + A + H2O [RHEA:32159]
